MapMan bin: Photosynthesis > photophosphorylation > photosystem II > assembly > psbJ/psbN-translation activator (LPE1)
Species: Citrus clementina
Database: MapMan bin assignment (PLAZA 5.0)
Identifier: 1.1.1.3.20
Parent bin: Photosynthesis > photophosphorylation > photosystem II > assembly

Genes assigned to this bin (1):
- LOC18053415 (pentatricopeptide repeat-containing protein At3g46610)
